Organism: Homo sapiens

Components:
VEPH1 (Ventricular zone-expressed PH domain-containing protein homolog 1, UniProt Q14D04)
DLG5 (MAGUK scaffold protein DLG5, UniProt Q8TDM6)

hu.MAP: huMAP3_02524.1
Evidence: machine learning method evidence used in automatic assertion (ECO:0008004)

Complex: Predicted complex DLG5-VEPH1
Complex Portal accession: CPX-11830